One subsystem of PanModelwithfullOG (Yeast-Species-GEMs, pan), a genome-scale metabolic model of Saccharomyces cerevisiae S288C: 79 reactions and 21 genes.

reaction | equation | compartment | EC | gene rule | PMID
acetyl-CoA C-acyltransferase (palmitoyl-CoA) | 3-oxooctadecanoyl-CoA + CoA -> acetyl-CoA + palmitoyl-CoA | peroxisome | 2.3.1.16 | POT1 [YIL160C] | -
acyl-CoA oxidase (hexadecanoyl-CoA) | oxygen + palmitoyl-CoA -> hexadec-2-enoyl-CoA + hydrogen peroxide | peroxisome | 1.3.3.6 | Metschnikowia_santaceciliae@Seq_2775 or POX1 [YGL205W] or yHAB132_Kazachstania_martiniae@Seq_289 | -
peroxisomal acyl-CoA thioesterase | H2O + palmitoyl-CoA -> CoA + H+ + palmitate | peroxisome | 3.1.2.2 | TES1 [YJR019C] | -
acetyl-CoA C-acyltransferase (tetracosanoyl-CoA) | 3-oxohexacosanoyl-CoA + CoA -> acetyl-CoA + tetracosanoyl-CoA | peroxisome | 2.3.1.16 | POT1 [YIL160C] | -
acyl-CoA oxidase (tetracosanoyl-CoA) | oxygen + tetracosanoyl-CoA -> hydrogen peroxide + trans-tetracos-2-enoyl-CoA | peroxisome | 1.3.3.6 | Metschnikowia_santaceciliae@Seq_2775 or POX1 [YGL205W] or yHAB132_Kazachstania_martiniae@Seq_289 | -
acetyl-CoA C-acyltransferase (myristoyl-CoA) | 3-oxopalmitoyl-CoA + CoA -> acetyl-CoA + myristoyl-CoA | peroxisome | 2.3.1.16 | POT1 [YIL160C] | -
acyl-CoA oxidase (tetradecanoyl-CoA) | myristoyl-CoA + oxygen -> hydrogen peroxide + trans-tetradec-2-enoyl-CoA | peroxisome | 1.3.3.6 | Metschnikowia_santaceciliae@Seq_2775 or POX1 [YGL205W] or yHAB132_Kazachstania_martiniae@Seq_289 | -
peroxisomal acyl-CoA thioesterase | H2O + myristoyl-CoA -> CoA + H+ + myristate | peroxisome | 3.1.2.2 | TES1 [YJR019C] | -
acetyl-CoA C-acyltransferase (lauroyl-CoA) | 3-oxotetradecanoyl-CoA + CoA -> acetyl-CoA + lauroyl-CoA | peroxisome | 2.3.1.16 | POT1 [YIL160C] | -
acyl-CoA oxidase (dodecanoyl-CoA) | lauroyl-CoA + oxygen -> hydrogen peroxide + trans-dodec-2-enoyl-CoA | peroxisome | 1.3.3.6 | Metschnikowia_santaceciliae@Seq_2775 or POX1 [YGL205W] or yHAB132_Kazachstania_martiniae@Seq_289 | -
peroxisomal acyl-CoA thioesterase | H2O + lauroyl-CoA -> CoA + H+ + laurate | peroxisome | 3.1.2.2 | TES1 [YJR019C] | -
acetyl-CoA C-acyltransferase (octanoyl-CoA) | 3-oxodecanoyl-CoA + CoA -> acetyl-CoA + octanoyl-CoA | peroxisome | 2.3.1.16 | POT1 [YIL160C] | -
peroxisomal acyl-CoA thioesterase | H2O + octanoyl-CoA -> CoA + H+ + octanoate | peroxisome | 3.1.2.2 | TES1 [YJR019C] | -
acyl-CoA oxidase (octanoyl-CoA) | octanoyl-CoA + oxygen -> hydrogen peroxide + trans-oct-2-enoyl-CoA | peroxisome | 1.3.3.6 | Metschnikowia_santaceciliae@Seq_2775 or POX1 [YGL205W] or yHAB132_Kazachstania_martiniae@Seq_289 | -
acetyl-CoA C-acyltransferase (decanoyl-CoA) | 3-oxolauroyl-CoA + CoA -> acetyl-CoA + decanoyl-CoA | peroxisome | 2.3.1.16 | POT1 [YIL160C] | -
acyl-CoA oxidase (decanoyl-CoA) | decanoyl-CoA + oxygen -> hydrogen peroxide + trans-dec-2-enoyl-CoA | peroxisome | 1.3.3.6 | Metschnikowia_santaceciliae@Seq_2775 or POX1 [YGL205W] or yHAB132_Kazachstania_martiniae@Seq_289 | -
peroxisomal acyl-CoA thioesterase | decanoyl-CoA + H2O -> CoA + decanoate + H+ | peroxisome | 3.1.2.2 | TES1 [YJR019C] | -
acyl-CoA oxidase (hexacosanoyl-CoA) | hexacosanoyl-CoA + oxygen -> hydrogen peroxide + trans-hexacos-2-enoyl-CoA | peroxisome | 1.3.3.6 | Metschnikowia_santaceciliae@Seq_2775 or POX1 [YGL205W] or yHAB132_Kazachstania_martiniae@Seq_289 | -
3-oxoacyl-ACP reductase (3-hydroxybutanoyl-ACP) | H+ + NADPH + acetoacetyl-ACP -> NADP(+) + 3-hydroxybutanoyl-ACP | mitochondrion | 1.1.1.100 | OAR1 [YKL055C] | -
3-oxoacyl-ACP reductase (3-hydroxyhexanoyl-ACP) | H+ + NADPH + 3-oxo-hexanoyl-ACP -> NADP(+) + 3-hydroxyhexanoyl-ACP | mitochondrion | 1.1.1.100 | OAR1 [YKL055C] | -
3-oxoacyl-ACP reductase (3-hydroxyoctanoyl-ACP) | H+ + NADPH + 3-oxo-octanoyl-ACP -> NADP(+) + 3-hydroxyoctanoyl-ACP | mitochondrion | 1.1.1.100 | OAR1 [YKL055C] | -
elongase I (3-oxotetradecanoyl-CoA) | lauroyl-CoA + malonyl-CoA + H+ -> CO2 + CoA + 3-oxotetradecanoyl-CoA | endoplasmic reticulum membrane | 2.3.1.199 | ELO1 [YJL196C] | -
B-ketoacyl-CoA reductase ((S)-3-hydroxytetradecanoyl-CoA) | H+ + 3-oxotetradecanoyl-CoA + NADPH -> NADP(+) + (S)-3-hydroxytetradecanoyl-CoA | endoplasmic reticulum membrane | 1.1.1.330 | Lachancea_waltii@Seq_3576 or IFA38 [YBR159W] or yHMPu5000035675_Kregervanrija_fluxuum@Seq_4679 | -
B-hydroxyacyl-CoA dehydratase (trans-tetradec-2-enoyl-CoA) | (S)-3-hydroxytetradecanoyl-CoA <-> H2O + trans-tetradec-2-enoyl-CoA | endoplasmic reticulum membrane | 4.2.1.134 | PHS1 [YJL097W] | -
trans-2-enoyl-CoA reductase (n-C14:0CoA) | H+ + NADPH + trans-tetradec-2-enoyl-CoA -> myristoyl-CoA + NADP(+) | endoplasmic reticulum membrane | 1.3.1.93 | TSC13 [YDL015C] or yHMPu5000035684_Kloeckera_hatyaiensis@Seq_3357 | -
elongase I (3-oxopalmitoyl-CoA) | malonyl-CoA + H+ + myristoyl-CoA -> CO2 + CoA + 3-oxopalmitoyl-CoA | endoplasmic reticulum membrane | 2.3.1.199 | ELO1 [YJL196C] | -
B-ketoacyl-CoA reductase ((S)-3-hydroxypalmitoyl-CoA) | H+ + 3-oxopalmitoyl-CoA + NADPH -> NADP(+) + (S)-3-hydroxypalmitoyl-CoA | endoplasmic reticulum membrane | 1.1.1.330 | Lachancea_waltii@Seq_3576 or IFA38 [YBR159W] or yHMPu5000035675_Kregervanrija_fluxuum@Seq_4679 | -
B-hydroxyacyl-CoA dehydratase (trans-hexadec-2-enoyl-CoA) | (S)-3-hydroxypalmitoyl-CoA <-> H2O + trans-hexadec-2-enoyl-CoA | endoplasmic reticulum membrane | 4.2.1.134 | PHS1 [YJL097W] | -
trans-2-enoyl-CoA reductase (n-C16:0CoA) | H+ + NADPH + trans-hexadec-2-enoyl-CoA -> palmitoyl-CoA + NADP(+) | endoplasmic reticulum membrane | 1.3.1.93 | TSC13 [YDL015C] or yHMPu5000035684_Kloeckera_hatyaiensis@Seq_3357 | -
elongase II (3-oxooctadecanoyl-CoA) | malonyl-CoA + H+ + palmitoyl-CoA -> CO2 + CoA + 3-oxooctadecanoyl-CoA | endoplasmic reticulum membrane | 2.3.1.199 | Nakaseomyces_nivariensis@Seq_1457 or ELO2 [YCR034W] | -
B-ketoacyl-CoA reductase (3-hydroxyoctadecanoyl-CoA) | H+ + 3-oxooctadecanoyl-CoA + NADPH -> NADP(+) + 3-hydroxyoctadecanoyl-CoA | endoplasmic reticulum membrane | 1.1.1.330 | Lachancea_waltii@Seq_3576 or IFA38 [YBR159W] or yHMPu5000035675_Kregervanrija_fluxuum@Seq_4679 | -
B-hydroxyacyl-CoA dehydratase (trans-octadec-2-enoyl-CoA) | 3-hydroxyoctadecanoyl-CoA <-> H2O + trans-octadec-2-enoyl-CoA | endoplasmic reticulum membrane | 4.2.1.134 | PHS1 [YJL097W] | -
trans-2-enoyl-CoA reductase (n-C18:0CoA) | H+ + NADPH + trans-octadec-2-enoyl-CoA -> stearoyl-CoA + NADP(+) | endoplasmic reticulum membrane | 1.3.1.93 | TSC13 [YDL015C] or yHMPu5000035684_Kloeckera_hatyaiensis@Seq_3357 | -
elongase II or III (3-oxoicosanoyl-CoA) | malonyl-CoA + H+ + stearoyl-CoA -> CO2 + CoA + 3-oxoicosanoyl-CoA | endoplasmic reticulum membrane | 2.3.1.199 | Nakaseomyces_nivariensis@Seq_1457 or ELO2 [YCR034W] or ELO3 [YLR372W] | -
B-ketoacyl-CoA reductase (3-hydroxyicosanoyl-CoA) | H+ + 3-oxoicosanoyl-CoA + NADPH -> NADP(+) + 3-hydroxyicosanoyl-CoA | endoplasmic reticulum membrane | 1.1.1.330 | Lachancea_waltii@Seq_3576 or IFA38 [YBR159W] or yHMPu5000035675_Kregervanrija_fluxuum@Seq_4679 | -
B-hydroxyacyl-CoA dehydratase (trans-icos-2-enoyl-CoA) | 3-hydroxyicosanoyl-CoA <-> H2O + trans-icos-2-enoyl-CoA | endoplasmic reticulum membrane | 4.2.1.134 | PHS1 [YJL097W] | -
trans-2-enoyl-CoA reductase (n-C20:0CoA) | H+ + NADPH + trans-icos-2-enoyl-CoA -> icosanoyl-CoA + NADP(+) | endoplasmic reticulum membrane | 1.3.1.93 | TSC13 [YDL015C] or yHMPu5000035684_Kloeckera_hatyaiensis@Seq_3357 | -
elongase II or III (3-oxodocosanoyl-CoA) | malonyl-CoA + H+ + icosanoyl-CoA -> CO2 + CoA + 3-oxodocosanoyl-CoA | endoplasmic reticulum membrane | 2.3.1.199 | Nakaseomyces_nivariensis@Seq_1457 or ELO2 [YCR034W] or ELO3 [YLR372W] | -
B-ketoacyl-CoA reductase (3-hydroxydocosanoyl-CoA) | H+ + 3-oxodocosanoyl-CoA + NADPH -> NADP(+) + 3-hydroxydocosanoyl-CoA | endoplasmic reticulum membrane | 1.1.1.330 | Lachancea_waltii@Seq_3576 or IFA38 [YBR159W] or yHMPu5000035675_Kregervanrija_fluxuum@Seq_4679 | -
B-hydroxyacyl-CoA dehydratase (trans-docos-2-enoyl-CoA) | 3-hydroxydocosanoyl-CoA <-> H2O + trans-docos-2-enoyl-CoA | endoplasmic reticulum membrane | 4.2.1.134 | PHS1 [YJL097W] | -
trans-2-enoyl-CoA reductase (n-C22:0CoA) | H+ + NADPH + trans-docos-2-enoyl-CoA -> docosanoyl-CoA + NADP(+) | endoplasmic reticulum membrane | 1.3.1.93 | TSC13 [YDL015C] or yHMPu5000035684_Kloeckera_hatyaiensis@Seq_3357 | -
elongase II or III (3-oxotetracosanoyl-CoA) | malonyl-CoA + H+ + docosanoyl-CoA -> CO2 + CoA + 3-oxotetracosanoyl-CoA | endoplasmic reticulum membrane | 2.3.1.199 | Nakaseomyces_nivariensis@Seq_1457 or ELO2 [YCR034W] or ELO3 [YLR372W] | -
B-ketoacyl-CoA reductase (3-hydroxytetracosanoyl-CoA) | H+ + 3-oxotetracosanoyl-CoA + NADPH -> NADP(+) + 3-hydroxytetracosanoyl-CoA | endoplasmic reticulum membrane | 1.1.1.330 | Lachancea_waltii@Seq_3576 or IFA38 [YBR159W] or yHMPu5000035675_Kregervanrija_fluxuum@Seq_4679 | -
B-hydroxyacyl-CoA dehydratase (trans-tetracos-2-enoyl-CoA) | 3-hydroxytetracosanoyl-CoA <-> H2O + trans-tetracos-2-enoyl-CoA | endoplasmic reticulum membrane | 4.2.1.134 | PHS1 [YJL097W] | -
trans-2-enoyl-CoA reductase (n-C24:0CoA) | H+ + NADPH + trans-tetracos-2-enoyl-CoA -> tetracosanoyl-CoA + NADP(+) | endoplasmic reticulum membrane | 1.3.1.93 | TSC13 [YDL015C] or yHMPu5000035684_Kloeckera_hatyaiensis@Seq_3357 | -
elongase III (3-oxohexacosanoyl-CoA) | malonyl-CoA + H+ + tetracosanoyl-CoA -> CO2 + CoA + 3-oxohexacosanoyl-CoA | endoplasmic reticulum membrane | 2.3.1.199 | ELO3 [YLR372W] | -
B-ketoacyl-CoA reductase ((S)-3-hydroxyhexacosanoyl-CoA) | H+ + 3-oxohexacosanoyl-CoA + NADPH -> NADP(+) + (S)-3-hydroxyhexacosanoyl-CoA | endoplasmic reticulum membrane | 1.1.1.330 | Lachancea_waltii@Seq_3576 or IFA38 [YBR159W] or yHMPu5000035675_Kregervanrija_fluxuum@Seq_4679 | -
B-hydroxyacyl-CoA dehydratase (trans-hexacos-2-enoyl-CoA) | (S)-3-hydroxyhexacosanoyl-CoA <-> H2O + trans-hexacos-2-enoyl-CoA | endoplasmic reticulum membrane | 4.2.1.134 | PHS1 [YJL097W] | -
trans-2-enoyl-CoA reductase (n-C26:0CoA) | H+ + NADPH + trans-hexacos-2-enoyl-CoA -> NADP(+) + hexacosanoyl-CoA | endoplasmic reticulum membrane | 1.3.1.93 | TSC13 [YDL015C] or yHMPu5000035684_Kloeckera_hatyaiensis@Seq_3357 | -
stearoyl-CoA desaturase (n-C18:0CoA -> n-C18:1CoA), ER membrane | H+ + stearoyl-CoA + oxygen + NADH -> 2 H2O + NAD + oleoyl-CoA | endoplasmic reticulum membrane | 1.14.19.1 | OLE1 [YGL055W] or yHAB155_Kazachstania_spencerorum@Seq_4263 or yHAB159_Kazachstania_solicola@Seq_2505 or yHMPu5000026142_Citeromyces_matritensis@Seq_435 or yHMPu5000034952_Citeromyces_siamensis@Seq_4370 | -
palmitoyl-CoA desaturase (n-C16:0CoA -> n-C16:1CoA), ER membrane | H+ + palmitoyl-CoA + oxygen + NADH -> 2 H2O + palmitoleoyl-CoA(4-) + NAD | endoplasmic reticulum membrane | 1.14.19.1 | OLE1 [YGL055W] or yHAB155_Kazachstania_spencerorum@Seq_4263 or yHAB159_Kazachstania_solicola@Seq_2505 or yHMPu5000026142_Citeromyces_matritensis@Seq_435 or yHMPu5000034952_Citeromyces_siamensis@Seq_4370 | -
peroxisomal acyl-CoA thioesterase (16:1) | H2O + palmitoleoyl-CoA(4-) -> CoA + H+ + palmitoleate | peroxisome | 3.1.2.2 | TES1 [YJR019C] | -
peroxisomal acyl-CoA thioesterase (18:1) | H2O + oleoyl-CoA -> CoA + H+ + oleate | peroxisome | 3.1.2.2 | TES1 [YJR019C] | -
acyl-CoA oxidase (palmitoleoyl-CoA) | oxygen + palmitoleoyl-CoA(4-) -> hydrogen peroxide + trans-2,cis-9-hexadecadienoyl-CoA | peroxisome | 1.3.3.6 | Metschnikowia_santaceciliae@Seq_2775 or POX1 [YGL205W] or yHAB132_Kazachstania_martiniae@Seq_289 | -
acyl-CoA oxidase (oleoyl-CoA) | oleoyl-CoA + oxygen -> hydrogen peroxide + trans-2,cis-9-octadecadienoyl-CoA | peroxisome | 1.3.3.6 | Metschnikowia_santaceciliae@Seq_2775 or POX1 [YGL205W] or yHAB132_Kazachstania_martiniae@Seq_289 | -
acetyl-CoA C-acyltransferase (acetyl-CoA) | CoA + acetoacetyl-CoA -> 2 acetyl-CoA | peroxisome | 2.3.1.16 | POT1 [YIL160C] | -
acetyl-CoA C-acyltransferase (butanoyl-CoA) | CoA + 3-oxohexanoyl-CoA -> acetyl-CoA + butanoyl-CoA | peroxisome | 2.3.1.16 | POT1 [YIL160C] | -
peroxisomal acyl-CoA thioesterase (4:0) | H2O + butanoyl-CoA -> CoA + H+ + butyrate | peroxisome | 3.1.2.2 | TES1 [YJR019C] | -
acyl-CoA oxidase (butanoyl-CoA) | oxygen + butanoyl-CoA -> hydrogen peroxide + but-2-enoyl-CoA | peroxisome | 1.3.3.6 | Metschnikowia_santaceciliae@Seq_2775 or POX1 [YGL205W] or yHAB132_Kazachstania_martiniae@Seq_289 | -
acetyl-CoA C-acyltransferase (hexanoyl-CoA) | CoA + 3-oxooctanoyl-CoA -> acetyl-CoA + hexanoyl-CoA | peroxisome | 2.3.1.16 | POT1 [YIL160C] | -
peroxisomal acyl-CoA thioesterase (6:0) | H2O + hexanoyl-CoA -> CoA + H+ + hexanoate | peroxisome | 3.1.2.2 | TES1 [YJR019C] | -
acyl-CoA oxidase (hexanoyl-CoA) | oxygen + hexanoyl-CoA -> hydrogen peroxide + trans-hex-2-enoyl-CoA | peroxisome | 1.3.3.6 | Metschnikowia_santaceciliae@Seq_2775 or POX1 [YGL205W] or yHAB132_Kazachstania_martiniae@Seq_289 | -
acetyl-CoA C-acyltransferase (stearoyl-CoA) | CoA + 3-oxoicosanoyl-CoA -> acetyl-CoA + stearoyl-CoA | peroxisome | 2.3.1.16 | POT1 [YIL160C] | -
acyl-CoA oxidase (octadecanoyl-CoA) | oxygen + stearoyl-CoA -> hydrogen peroxide + trans-octadec-2-enoyl-CoA | peroxisome | 1.3.3.6 | Metschnikowia_santaceciliae@Seq_2775 or POX1 [YGL205W] or yHAB132_Kazachstania_martiniae@Seq_289 | -
peroxisomal acyl-CoA thioesterase | H2O + stearoyl-CoA -> CoA + H+ + stearate | peroxisome | 3.1.2.2 | TES1 [YJR019C] | -
acetyl-CoA C-acyltransferase (icosanoyl-CoA) | CoA + 3-oxodocosanoyl-CoA -> acetyl-CoA + icosanoyl-CoA | peroxisome | 2.3.1.16 | POT1 [YIL160C] | -
acyl-CoA oxidase (icosanoyl-CoA) | oxygen + icosanoyl-CoA -> hydrogen peroxide + trans-icos-2-enoyl-CoA | peroxisome | 1.3.3.6 | Metschnikowia_santaceciliae@Seq_2775 or POX1 [YGL205W] or yHAB132_Kazachstania_martiniae@Seq_289 | -
acetyl-CoA C-acyltransferase (docosanoyl-CoA) | CoA + 3-oxotetracosanoyl-CoA -> acetyl-CoA + docosanoyl-CoA | peroxisome | 2.3.1.16 | POT1 [YIL160C] | -
acyl-CoA oxidase (docosanoyl-CoA) | oxygen + docosanoyl-CoA -> hydrogen peroxide + trans-docos-2-enoyl-CoA | peroxisome | 1.3.3.6 | Metschnikowia_santaceciliae@Seq_2775 or POX1 [YGL205W] or yHAB132_Kazachstania_martiniae@Seq_289 | -
acetyl-CoA C-acyltransferase (cis-tetradec-7-enoyl-CoA) | CoA + 3-oxo-cis-hexadec-9-enoyl-CoA -> acetyl-CoA + cis-tetradec-7-enoyl-CoA | peroxisome | 2.3.1.16 | POT1 [YIL160C] | -
acyl-CoA oxidase (cis-tetradec-7-enoyl-CoA) | oxygen + cis-tetradec-7-enoyl-CoA -> hydrogen peroxide + trans-2,cis-7-tetradecadienoyl-CoA | peroxisome | 1.3.3.6 | Metschnikowia_santaceciliae@Seq_2775 or POX1 [YGL205W] or yHAB132_Kazachstania_martiniae@Seq_289 | -
acetyl-CoA C-acyltransferase (cis-dodec-5-enoyl-CoA) | CoA + 3-oxo-cis-tetradec-7-enoyl-CoA -> acetyl-CoA + cis-dodec-5-enoyl-CoA | peroxisome | 2.3.1.16 | POT1 [YIL160C] | -
acyl-CoA oxidase (cis-dodec-5-enoyl-CoA) | oxygen + cis-dodec-5-enoyl-CoA -> hydrogen peroxide + trans-2,cis-5-dodecadienoyl-CoA | peroxisome | 1.3.3.6 | Metschnikowia_santaceciliae@Seq_2775 or POX1 [YGL205W] or yHAB132_Kazachstania_martiniae@Seq_289 | -
acetyl-CoA C-acyltransferase (cis-dec-3-enoyl-CoA) | CoA + 3-oxo-cis-dodec-5-enoyl-CoA -> acetyl-CoA + cis-dec-3-enoyl-CoA | peroxisome | 2.3.1.16 | POT1 [YIL160C] | -
acetyl-CoA C-acyltransferase (cis-hexadec-7-enoyl-CoA) | CoA + 3-oxo-cis-octadec-9-enoyl-CoA -> acetyl-CoA + cis-hexadec-7-enoyl-CoA | peroxisome | 2.3.1.16 | POT1 [YIL160C] | -
acyl-CoA oxidase (cis-hexadec-7-enoyl-CoA) | oxygen + cis-hexadec-7-enoyl-CoA -> hydrogen peroxide + trans-2,cis-7-hexadecadienoyl-CoA | peroxisome | 1.3.3.6 | Metschnikowia_santaceciliae@Seq_2775 or POX1 [YGL205W] or yHAB132_Kazachstania_martiniae@Seq_289 | -
acetyl-CoA C-acyltransferase (cis-tetradec-5-enoyl-CoA) | CoA + 3-oxo-cis-hexadec-7-enoyl-CoA -> acetyl-CoA + cis-tetradec-5-enoyl-CoA | peroxisome | 2.3.1.16 | POT1 [YIL160C] | -
acyl-CoA oxidase (cis-tetradec-5-enoyl-CoA) | oxygen + cis-tetradec-5-enoyl-CoA -> hydrogen peroxide + trans-2,cis-5-tetradecadienoyl-CoA | peroxisome | 1.3.3.6 | Metschnikowia_santaceciliae@Seq_2775 or POX1 [YGL205W] or yHAB132_Kazachstania_martiniae@Seq_289 | -
acetyl-CoA C-acyltransferase (cis-dodec-3-enoyl-CoA) | CoA + 3-oxo-cis-tetradec-5-enoyl-CoA -> acetyl-CoA + cis-dodec-3-enoyl-CoA | peroxisome | 2.3.1.16 | POT1 [YIL160C] | -

Subsystem: Biosynthesis of unsaturated fatty acids